Organism: Hymenobacter psychrophilus. Proteins placed by automatic annotation (unreviewed entries).

Sub-pathway: L-homocysteine from S-adenosyl-L-homocysteine
Step 1 of 1: adenosylhomocysteinase (EC 3.13.2.1). Genes: ahcY (SAMN04488069_103185, A0A1H3EKK4)
  S-adenosyl-L-homocysteine + H2O = L-homocysteine + adenosine [RHEA:21708]

Pathway: L-homocysteine biosynthesis (amino-acid biosynthesis) in Hymenobacter psychrophilus.
